# Lipid metabolism > glycerolipid biosynthesis > triacylglycerol > phospholipid:diacylglycerol acyltransferase activities > phospholipid:diacylglycerol acyltransferase (PDAT)

Organism: Arabidopsis thaliana
Source: MapMan bin assignment (PLAZA 5.0)

Genes assigned to this bin (2):
- AT3G44830 (Lecithin:cholesterol acyltransferase family protein)
- PDAT (phospholipid:diacylglycerol acyltransferase)

Identifier: 5.2.3.2.1
Parent bin: Lipid metabolism > glycerolipid biosynthesis > triacylglycerol > phospholipid:diacylglycerol acyltransferase activities
